MapMan bin: Protein biosynthesis > ribosome biogenesis > large ribosomal subunit (LSU) > LSU proteome > component RPL17
Species: Citrus clementina
Database: MapMan bin assignment (PLAZA 5.0)
Identifier: 17.1.2.1.17
Parent bin: Protein biosynthesis > ribosome biogenesis > large ribosomal subunit (LSU) > LSU proteome

Genes assigned to this bin (2):
- LOC18044096 (60S ribosomal protein L17-2)
- Ciclev10022430m.g
